FMN biosynthesis in Devosia equisanguinis

Class: Cofactor biosynthesis. Proteins placed by automatic annotation (unreviewed entries).

Sub-pathway: FMN from riboflavin (ATP route)
Step 1 of 1: riboflavin kinase (EC 2.7.1.26); FAD synthase (EC 2.7.7.2). Genes: ribF_2 (DEVEQU_02430, A0A447ICT3)
  riboflavin + ATP = FMN + ADP + H(+) [RHEA:14357]
  FMN + ATP + H(+) = FAD + diphosphate [RHEA:17237]
